Type II secretion/Type IV pili in Paraprevotella xylaniphila YIT 11841

Genome GCF_900683745.1 (Bacteroidota); 1 of 27 orthologous groups present.

- PilF, Type IV pilus assembly pilotin PilF, contains TPR repeats (COG3063): E0E47_RS07430 (WP_130893339.1, 670 aa)
Not found in this genome: EpsS (COG6003), FimT (COG4970), GspC (COG3031), GspD (COG1450), GspE (COG2804), GspF (COG1459), GspL (COG4972), GspM (COG3166), GspN (COG6001), GspO (COG1989), GspO (COG2165), GspS (COG6002), ComE (COG4796), PulJ (COG4795), PilO (COG3167), FimV (COG3170), PilA (COG4969), PilE (COG4968), PilJ (COG6004), PilT (COG2805), PilV (COG4967), PilW (COG4966), PilX (COG4726), PilY1 (COG3419), PilX2 (COG6006), PilY2 (COG6005)
